# Protein biosynthesis > organelle machinery > mitochondrial ribosome biogenesis > small ribosomal subunit proteome > component mS77

Organism: Spirodela polyrhiza
Source: MapMan bin assignment (MapMan store resource 545)

Genes assigned to this bin (1):
- spipo20g0014000

Identifier: 17.6.1.3.28
Parent bin: Protein biosynthesis > organelle machinery > mitochondrial ribosome biogenesis > small ribosomal subunit proteome
